Organism: Clavibacter michiganensis subsp. michiganensis. Proteins placed by automatic annotation (unreviewed entries).

Sub-pathway: N(2)-formyl-N(1)-(5-phospho-D-ribosyl)glycinamide from N(1)-(5-phospho-D-ribosyl)glycinamide (10-formyl THF route)
Step 1 of 1: phosphoribosylglycinamide formyltransferase 1 (EC 2.1.2.2). Genes: purN (CMMCAS07_03105, A0A1Y3FA43)
  N(1)-(5-phospho-beta-D-ribosyl)glycinamide + (6R)-10-formyltetrahydrofolate = N(2)-formyl-N(1)-(5-phospho-beta-D-ribosyl)glycinamide + (6S)-5,6,7,8-tetrahydrofolate + H(+) [RHEA:15053]

Sub-pathway: 5-amino-1-(5-phospho-D-ribosyl)imidazole from N(2)-formyl-N(1)-(5-phospho-D-ribosyl)glycinamide
Step 1 of 2: phosphoribosylformylglycinamidine synthase (EC 6.3.5.3). Genes: purS (CMMCAS07_15420, A0A225CQR7), purL (CMMCAS07_15430, A0A251XEI7)
  N(2)-formyl-N(1)-(5-phospho-beta-D-ribosyl)glycinamide + L-glutamine + ATP + H2O = 2-formamido-N(1)-(5-O-phospho-beta-D-ribosyl)acetamidine + L-glutamate + ADP + phosphate + H(+) [RHEA:17129]
Step 1 of 2: phosphoribosylformylglycinamidine synthase (EC 6.3.5.3); glutaminase (EC 3.5.1.2). Genes: purQ (CMMCAS07_15425, A0A251XFJ9)
  N(2)-formyl-N(1)-(5-phospho-beta-D-ribosyl)glycinamide + L-glutamine + ATP + H2O = 2-formamido-N(1)-(5-O-phospho-beta-D-ribosyl)acetamidine + L-glutamate + ADP + phosphate + H(+) [RHEA:17129]
  L-glutamine + H2O = L-glutamate + NH4(+) [RHEA:15889]
Step 2 of 2: phosphoribosylformylglycinamidine cyclo-ligase (EC 6.3.3.1). Genes: purM (CMMCAS07_17785, A0A251XD64)
  2-formamido-N(1)-(5-O-phospho-beta-D-ribosyl)acetamidine + ATP = 5-amino-1-(5-phospho-beta-D-ribosyl)imidazole + ADP + phosphate + H(+) [RHEA:23032]

Sub-pathway: 5-amino-1-(5-phospho-D-ribosyl)imidazole-4-carboxylate from 5-amino-1-(5-phospho-D-ribosyl)imidazole (N5-CAIR route)
Step 1 of 2: 5-(carboxyamino)imidazole ribonucleotide synthase (EC 6.3.4.18). Genes: purK (CMMCAS07_19640, A0A1Y3FE97)
  5-amino-1-(5-phospho-beta-D-ribosyl)imidazole + hydrogencarbonate + ATP = 5-carboxyamino-1-(5-phospho-D-ribosyl)imidazole + ADP + phosphate + 2 H(+) [RHEA:19317]
Step 2 of 2: 5-(carboxyamino)imidazole ribonucleotide mutase (EC 5.4.99.18). Genes: purE (CMMCAS07_19635, A0A1Y3FEG9)
  5-carboxyamino-1-(5-phospho-D-ribosyl)imidazole + H(+) = 5-amino-1-(5-phospho-D-ribosyl)imidazole-4-carboxylate [RHEA:13193]

Sub-pathway: 5-amino-1-(5-phospho-D-ribosyl)imidazole-4-carboxamide from 5-amino-1-(5-phospho-D-ribosyl)imidazole-4-carboxylate
Step 1 of 2: phosphoribosylaminoimidazolesuccinocarboxamide synthase (EC 6.3.2.6). Genes: purC (CMMCAS07_17755, A0A251XEM2)
  5-amino-1-(5-phospho-D-ribosyl)imidazole-4-carboxylate + L-aspartate + ATP = (2S)-2-[5-amino-1-(5-phospho-beta-D-ribosyl)imidazole-4-carboxamido]succinate + ADP + phosphate + 2 H(+) [RHEA:22628]

Not placed at a step:
Other members. Genes: purD (CMMCAS07_17760, A0A251XE64), purH_2 (CMMCAS07_03100, A0A251XKB4)

Pathway: IMP biosynthesis via de novo pathway (purine metabolism) in Clavibacter michiganensis subsp. michiganensis.
